2-deoxy-D-ribose 1-phosphate degradation in Methanobrevibacter olleyae

Class: Carbohydrate degradation. Proteins placed by automatic annotation (unreviewed entries).

Sub-pathway: D-glyceraldehyde 3-phosphate and acetaldehyde from 2-deoxy-alpha-D-ribose 1-phosphate
Step 2 of 2: deoxyribose-phosphate aldolase (EC 4.1.2.4). Genes: deoC (YLM1_1153, A0A126R013)
  2-deoxy-D-ribose 5-phosphate = D-glyceraldehyde 3-phosphate + acetaldehyde [RHEA:12821]
